Nitrogen metabolism in Kitasatospora cheerisanensis KCTC 2395
Subsystem of EMBL GEMs Kitasatospora cheerisanensis KCTC 2395, a genome-scale metabolic model of Kitasatospora cheerisanensis KCTC 2395. It holds 8 reactions and 7 genes.
The model file names no subsystems; reactions are grouped by the subsystem or pathway that their identifiers have in BiGG, VMH, KEGG or MetaCyc, so a group may be only a fragment of its pathway.

reaction | equation | compartment | EC | gene rule | PMID
AGMDA: Agmatine deaminase | Agmatine + H2O -> H+ + Ammonium + N-Carbamoylputrescine | cytosol | 3.5.3.12 | - | -
CBPAH: N-carbamoylputrescine amidohydrolase | 2 H+ + 2 H2O + N-Carbamoylputrescine -> Bicarbonate + Ammonium + Putrescine | cytosol | - | WP_035869664.1 | -
CYNTAH: Cyanate aminohydrolase | Cyanate + 3 H+ + Bicarbonate -> 2 CO2 + Ammonium | cytosol | 4.2.1.104 | WP_035868110.1 | -
GLYCL_2: GLYCL 2 | CO2 + 5,10-Methylenetetrahydrofolate + NADH + Ammonium -> Glycine + NAD+ + 5,6,7,8-Tetrahydrofolate | cytosol | 2.1.2.10 | WP_035866345.1 | -
H2CO3D: Carboxylic acid dissociation | CO2 + H2O <-> Carbonic acid | cytosol | - | WP_035863967.1 or WP_084224144.1 | -
N2OR: Nitrous oxide reductase (nadh) | H+ + Nitrous oxide + NADH -> H2O + NAD+ + Nitrogen | cytosol | 1.7.99.6 | WP_035869368.1 | -
NODOx: Nitric oxide dioxygenase | NADH + 2 Nitric oxide + 2 O2 -> H+ + NAD+ + 2 Nitrate | cytosol | 1.14.12.17 | WP_035868622.1 | -
NODOy: Nitric oxide dioxygenase | NADPH + 2 Nitric oxide + 2 O2 -> H+ + NADP+ + 2 Nitrate | cytosol | 1.14.12.17 | WP_035868622.1 | -

Genes: WP_035869664.1, WP_035868110.1, WP_035866345.1, WP_035863967.1, WP_084224144.1, WP_035869368.1, WP_035868622.1